AGORA2 Acinetobacter baumannii LAC 4: CoA synthesis
Organism: Acinetobacter baumannii LAC 4
10 reactions and 7 genes.

1. acyl-carrier protein synthase, EC 2.7.8.7
   apoprotein + CoA => acyl carrier protein + H+ + adenosine 3,5-bismonophosphate(4-)  (cytosol)

2. 3-methyl-2-oxobutanoate hydroxymethyltransferase, EC 2.1.2.11
   3-methyl-2-oxobutanoate + H2O + 5,10-Methylenetetrahydrofolate => 2-Dehydropantoate + 5,6,7,8-Tetrahydrofolate  (cytosol)
   Genes: RR41_RS16050

3. 2 dehydropantoate 2 reductase, EC 1.1.1.169
   2-Dehydropantoate + H+ + NADPH <=> NADP+ + (R)-Pantoate  (cytosol)
   Genes: RR41_RS16325

4. pantothenate synthase, EC 6.3.2.1
   beta-alanine + ATP + (R)-Pantoate => AMP + H+ + (R)-Pantothenate + Diphosphate  (cytosol)
   Genes: RR41_RS16045

5. Pantothenate Kinase, EC 2.7.1.33
   ATP + (R)-Pantothenate => D-4-Phosphopantothenate + ADP + H+  (cytosol)
   Genes: RR41_RS15295

6. Phosphopantothenate-Cysteine Ligase, EC 6.3.2.-, 6.3.2.5
   D-4-Phosphopantothenate + ATP + L-cysteine => N-((R)-4-Phosphopantothenoyl)-L-cysteine + AMP + H+ + Diphosphate  (cytosol)
   Genes: RR41_RS02905

7. Phosphopantothenoylcysteine Decarboxylase, EC 4.1.1.36
   N-((R)-4-Phosphopantothenoyl)-L-cysteine + H+ => CO2 + Pantetheine 4-phosphate  (cytosol)
   Genes: RR41_RS02905 and RR41_RS02905

8. Phosphopantetheine Adenylyltransferase (Ec 2.7.7.3)
   ATP + H+ + Pantetheine 4-phosphate => Dephospho-CoA + Diphosphate  (cytosol)
   Genes: RR41_RS15050

9. Dephospho Coenzyme A Kinase, EC 2.7.1.24
   ATP + Dephospho-CoA => ADP + CoA + H+  (cytosol)
   Genes: RR41_RS17355

10. (R)-4-Phosphopantothenate:L-Cysteine Ligase Ec:6.3.2.5
   D-4-Phosphopantothenate + CTP + L-cysteine => N-((R)-4-Phosphopantothenoyl)-L-cysteine + CMP + H+ + Diphosphate  (cytosol)
   Genes: RR41_RS02905